Organism: Petunia axillaris
Source: MapMan bin assignment (PLAZA 5.0)

Oxygenase (6):
Peaxi162Scf00038g01150, Peaxi162Scf00207g01133, Peaxi162Scf00519g00424, Peaxi162Scf00725g00521, Peaxi162Scf00944g00145, Peaxi162Scf01426g00001

Kinase (3):
Peaxi162Scf00080g01316, Peaxi162Scf00129g01650, Peaxi162Scf03028g00012

Multifunctional pyrophosphorylase (2):
Peaxi162Scf00946g00016, Peaxi162Scf00066g00527

MapMan bin: Carbohydrate metabolism > nucleotide sugar biosynthesis > UDP-D-glucuronic acid biosynthesis > myo-inositol oxidation pathway (MIOP)
Identifier: 3.13.3.2
Parent bin: Carbohydrate metabolism > nucleotide sugar biosynthesis > UDP-D-glucuronic acid biosynthesis
Child terms with annotated genes: Carbohydrate metabolism > nucleotide sugar biosynthesis > UDP-D-glucuronic acid biosynthesis > myo-inositol oxidation pathway (MIOP) > myo-inositol oxygenase (6); Carbohydrate metabolism > nucleotide sugar biosynthesis > UDP-D-glucuronic acid biosynthesis > myo-inositol oxidation pathway (MIOP) > D-glucuronic acid kinase (3); Carbohydrate metabolism > nucleotide sugar biosynthesis > UDP-D-glucuronic acid biosynthesis > myo-inositol oxidation pathway (MIOP) > multifunctional UDP-monosaccharide pyrophosphorylase (2)
